Organism: Anoxybacillus pushchinoensis. Proteins placed by automatic annotation (unreviewed entries).

Sub-pathway: L-seryl-tRNA(Sec) from L-serine and tRNA(Sec)
Step 1 of 1: serine--tRNA ligase (EC 6.1.1.11). Genes: serS (SAMN05216169_105512, A0A1I0TY93)
  tRNA(Ser) + L-serine + ATP = L-seryl-tRNA(Ser) + AMP + diphosphate + H(+) [RHEA:12292]
  tRNA(Sec) + L-serine + ATP = L-seryl-tRNA(Sec) + AMP + diphosphate + H(+) [RHEA:42580]

Pathway: selenocysteinyl-tRNA(Sec) biosynthesis (aminoacyl-trna biosynthesis) in Anoxybacillus pushchinoensis.
